Peptidoglycan biosynthesis in Streptomyces candidus

Class: Cell wall biogenesis. Proteins placed by automatic annotation (unreviewed entries).

Member: D-alanine--D-alanine ligase (EC 6.3.2.4). Genes: ddl (HNQ79_004827, A0A7X0HIS4)
  2 D-alanine + ATP = D-alanyl-D-alanine + ADP + phosphate + H(+) [RHEA:11224]
Member: UDP-N-acetylmuramate dehydrogenase (EC 1.3.1.98). Genes: murB (HNQ79_001334, A0A7X0HC24)
  UDP-N-acetyl-alpha-D-muramate + NADP(+) = UDP-N-acetyl-3-O-(1-carboxyvinyl)-alpha-D-glucosamine + NADPH + H(+) [RHEA:12248]
Member: UDP-N-acetylmuramoyl-L-alanine--D-glutamate ligase (EC 6.3.2.9). Genes: murD (HNQ79_000170, A0A7X0HCI9)
  UDP-N-acetyl-alpha-D-muramoyl-L-alanine + D-glutamate + ATP = UDP-N-acetyl-alpha-D-muramoyl-L-alanyl-D-glutamate + ADP + phosphate + H(+) [RHEA:16429]
Member: UDP-N-acetylglucosamine 1-carboxyvinyltransferase (EC 2.5.1.7). Genes: murA (HNQ79_003346, A0A7X0HG18)
  phosphoenolpyruvate + UDP-N-acetyl-alpha-D-glucosamine = UDP-N-acetyl-3-O-(1-carboxyvinyl)-alpha-D-glucosamine + phosphate [RHEA:18681]
Member: UDP-N-acetylmuramate--L-alanine ligase (EC 6.3.2.8). Genes: murC (HNQ79_000858, A0A7X0HB38)
  UDP-N-acetyl-alpha-D-muramate + L-alanine + ATP = UDP-N-acetyl-alpha-D-muramoyl-L-alanine + ADP + phosphate + H(+) [RHEA:23372]
Member: UDP-N-acetylmuramoyl-L-alanyl-D-glutamate--2,6-diaminopimelate ligase (EC 6.3.2.13). Genes: murE (HNQ79_000173, A0A7X0H9T3), murE (HNQ79_001011, A0A7X0LMM2)
  UDP-N-acetyl-alpha-D-muramoyl-L-alanyl-D-glutamate + meso-2,6-diaminopimelate + ATP = UDP-N-acetyl-alpha-D-muramoyl-L-alanyl-gamma-D-glutamyl-meso-2,6-diaminopimelate + ADP + phosphate + H(+) [RHEA:23676]
Member: UDP-N-acetylmuramoyl-tripeptide--D-alanyl-D-alanine ligase (EC 6.3.2.10). Genes: murF (HNQ79_000172, A0A7X0H9Z7)
  D-alanyl-D-alanine + UDP-N-acetyl-alpha-D-muramoyl-L-alanyl-gamma-D-glutamyl-meso-2,6-diaminopimelate + ATP = UDP-N-acetyl-alpha-D-muramoyl-L-alanyl-gamma-D-glutamyl-meso-2,6-diaminopimeloyl-D-alanyl-D-alanine + ADP + phosphate + H(+) [RHEA:28374]
Member: phospho-N-acetylmuramoyl-pentapeptide-transferase (EC 2.7.8.13). Genes: mraY (HNQ79_000171, A0A7X0HCM7)
  UDP-N-acetyl-alpha-D-muramoyl-L-alanyl-gamma-D-glutamyl-meso-2,6-diaminopimeloyl-D-alanyl-D-alanine + di-trans,octa-cis-undecaprenyl phosphate = di-trans,octa-cis-undecaprenyl diphospho-N-acetyl-alpha-D-muramoyl-L-alanyl-D-glutamyl-meso-2,6-diaminopimeloyl-D-alanyl-D-alanine + UMP [RHEA:28386]
Member: undecaprenyldiphospho-muramoylpentapeptide beta-N-acetylglucosaminyltransferase (EC 2.4.1.227). Genes: murG (HNQ79_000168, A0A7X0HA51)
  di-trans,octa-cis-undecaprenyl diphospho-N-acetyl-alpha-D-muramoyl-L-alanyl-D-glutamyl-meso-2,6-diaminopimeloyl-D-alanyl-D-alanine + UDP-N-acetyl-alpha-D-glucosamine = di-trans,octa-cis-undecaprenyl diphospho-[N-acetyl-alpha-D-glucosaminyl-(1->4)]-N-acetyl-alpha-D-muramoyl-L-alanyl-D-glutamyl-meso-2,6-diaminopimeloyl-D-alanyl-D-alanine + UDP + H(+) [RHEA:31227]
Member: lipid II isoglutaminyl synthase (glutamine-hydrolyzing) (EC 6.3.5.13); glutaminase (EC 3.5.1.2). Genes: gatD (HNQ79_004301, A0A7X0HK04)
  beta-D-GlcNAc-(1->4)-Mur2Ac(oyl-L-Ala-gamma-D-Glu-L-Lys-D-Ala-D-Ala)-di-trans,octa-cis-undecaprenyl diphosphate + L-glutamine + ATP + H2O = beta-D-GlcNAc-(1->4)-Mur2Ac(oyl-L-Ala-D-isoglutaminyl-L-Lys-D-Ala-D-Ala)-di-trans,octa-cis-undecaprenyl diphosphate + L-glutamate + ADP + phosphate + H(+) [RHEA:57928]
  L-glutamine + H2O = L-glutamate + NH4(+) [RHEA:15889]
Member: lipid II isoglutaminyl synthase (glutamine-hydrolyzing) (EC 6.3.5.13). Genes: murT (HNQ79_004302, A0A7X0HKF3)
  beta-D-GlcNAc-(1->4)-Mur2Ac(oyl-L-Ala-gamma-D-Glu-L-Lys-D-Ala-D-Ala)-di-trans,octa-cis-undecaprenyl diphosphate + L-glutamine + ATP + H2O = beta-D-GlcNAc-(1->4)-Mur2Ac(oyl-L-Ala-D-isoglutaminyl-L-Lys-D-Ala-D-Ala)-di-trans,octa-cis-undecaprenyl diphosphate + L-glutamate + ADP + phosphate + H(+) [RHEA:57928]
  beta-D-GlcNAc-(1->4)-Mur2Ac(oyl-L-Ala-gamma-D-Glu-L-Lys-D-Ala-D-Ala)-di-trans,octa-cis-undecaprenyl diphosphate + ATP = beta-D-GlcNAc-(1->4)-Mur2Ac(oyl-L-Ala-gamma-D-O-P-Glu-L-Lys-D-Ala-D-Ala)-di-trans,octa-cis-undecaprenyl diphosphate + ADP [RHEA:59488]
  beta-D-GlcNAc-(1->4)-Mur2Ac(oyl-L-Ala-gamma-D-O-P-Glu-L-Lys-D-Ala-D-Ala)-di-trans,octa-cis-undecaprenyl diphosphate + NH4(+) = beta-D-GlcNAc-(1->4)-Mur2Ac(oyl-L-Ala-D-isoglutaminyl-L-Lys-D-Ala-D-Ala)-di-trans,octa-cis-undecaprenyl diphosphate + phosphate + H(+) [RHEA:57932]
Other members. Genes: HNQ79_000233 (A0A7X0H9X2), HNQ79_001049 (A0A7X0HBH1), HNQ79_004176 (A0A7X0HHH0), HNQ79_004175 (A0A7X0HJU1), HNQ79_001524 (A0A7X0LN41), HNQ79_001587 (A0A7X0LPQ7), HNQ79_005185 (A0A7X0LRI3)
